Organism: Cenchrus purpureus
Source: MapMan bin assignment (PLAZA 5.0)

Chaperone (8):
GWHGAORA020593 GWHGAORA007591 GWHGAORA012183 GWHGAORA012175 GWHGAORA050222 GWHGAORA037155 GWHGAORA048230 GWHGAORA037176

MapMan bin: Protein translocation > chloroplast > outer envelope insertion system
Identifier: 23.1.1
Parent bin: Protein translocation > chloroplast
Child terms with annotated genes: Protein translocation > chloroplast > outer envelope insertion system > chaperone (AKR2) (8)
